Organism: Colletotrichum plurivorum. Proteins placed by automatic annotation (unreviewed entries).

Sub-pathway: D-glucuronate from myo-inositol
Step 1 of 1: inositol oxygenase (EC 1.13.99.1). Genes: CPLU01_08525 (A0A8H6KBN1)
  myo-inositol + O2 = D-glucuronate + H2O + H(+) [RHEA:23696]

Pathway: myo-inositol degradation into D-glucuronate (polyol metabolism) in Colletotrichum plurivorum.
